Arginine and proline metabolism in Aneurinibacillus tyrosinisolvens LL 002
Subsystem of EMBL GEMs Aneurinibacillus tyrosinisolvens LL 002, a genome-scale metabolic model of Aneurinibacillus tyrosinisolvens LL 002. It holds 34 reactions and 36 genes.
The model file names no subsystems; reactions are grouped by the subsystem or pathway that their identifiers have in BiGG, VMH, KEGG or MetaCyc, so a group may be only a fragment of its pathway.

1. Adenosylmethionine decarboxylase (ADMDC), EC 4.1.1.50
   S-Adenosyl-L-methionine + H+ => S-Adenosylmethioninamine + CO2  (cytosol)
   Genes: WP_047151525.1 or WP_047152831.1 or WP_047152993.1

2. Spermidine synthase (SPMS), EC 2.5.1.16
   S-Adenosylmethioninamine + Putrescine => 5-Methylthioadenosine + H+ + Spermidine  (cytosol)
   Genes: WP_047150740.1

3. Methylthioadenosine nucleosidase (MTAN), EC 3.2.2.9
   5-Methylthioadenosine + H2O => 5-Methylthio-D-ribose + Adenine  (cytosol)
   Genes: WP_047153026.1

4. 5-methylthioribose kinase (MTRK), EC 2.7.1.100
   5-Methylthio-D-ribose + ATP => ADP + H+ + 5-Methylthio-5-deoxy-D-ribose 1-phosphate  (cytosol)

5. 5-methylthioribose-1-phosphate isomerase (MTRI), EC 5.3.1.23
   5-Methylthio-5-deoxy-D-ribose 1-phosphate <=> 5-Methylthio-5-deoxy-D-ribulose 1-phosphate  (cytosol)
   Genes: WP_047153608.1

6. 5-Methylthio-5-deoxy-D-ribulose 1-phosphate dehydratase (MDRPD), EC 4.2.1.109
   5-Methylthio-5-deoxy-D-ribulose 1-phosphate => H2O + 2,3-diketo-5-methylthio-1-phosphopentane  (cytosol)
   Genes: WP_047152378.1

7. Carbamoyl-phosphate synthase (glutamine-hydrolysing) (CBPS), EC 6.3.5.5
   2 ATP + L-Glutamine + H2O + Bicarbonate => 2 ADP + Carbamoyl phosphate + L-Glutamate + 2 H+ + Phosphate  (cytosol)
   Genes: (WP_047151578.1 and WP_047151705.1) or (WP_047151578.1 and WP_047153522.1) or (WP_047153521.1 and WP_047153522.1)

8. Ornithine carbamoyltransferase (OCBT), EC 2.1.3.3
   Carbamoyl phosphate + Ornithine <=> L-Citrulline + H+ + Phosphate  (cytosol)
   Genes: WP_047153520.1

9. Argininosuccinate synthase (ARGSS), EC 6.3.4.5
   L-Aspartate + ATP + L-Citrulline => AMP + N(omega)-(L-Arginino)succinate + H+ + Diphosphate  (cytosol)
   Genes: WP_047153518.1

10. Argininosuccinate lyase (ARGSL), EC 4.3.2.1
   N(omega)-(L-Arginino)succinate <=> L-Arginine + Fumarate  (cytosol)
   Genes: WP_047153517.1

11. Arginine decarboxylase (ARGDC), EC 4.1.1.19
   L-Arginine + H+ => Agmatine + CO2  (cytosol)
   Genes: WP_047151513.1 or WP_047154299.1

12. Agmatinase (AGMT), EC 3.5.3.11
   Agmatine + H2O => Putrescine + Urea  (cytosol)
   Genes: WP_047153923.1

13. Putrescine Transaminase (PTRCTA), EC 2.6.1.82
   2-Oxoglutarate + Putrescine => 4-Aminobutanal + L-Glutamate  (cytosol)
   Genes: WP_047153922.1

14. Aminobutyraldehyde dehydrogenase (ABUTD), EC 1.2.1.3
   4-Aminobutanal + H2O + NAD+ => 4-Aminobutanoate + 2 H+ + NADH  (cytosol)
   Genes: WP_047154033.1 or WP_082130062.1

15. 4-aminobutyrate transaminase (ABTA), EC 2.6.1.19
   4-Aminobutanoate + 2-Oxoglutarate => L-Glutamate + Succinic semialdehyde  (cytosol)
   Genes: WP_047152356.1 or WP_047153922.1

16. N-acetylglutamate synthase (ACGS), EC 2.3.1.1
   Acetyl-CoA + L-Glutamate => N-Acetyl-L-glutamate + CoA + H+  (cytosol)
   Genes: WP_047155389.1

17. Acetylornithine transaminase (ACOTA), EC 2.6.1.11
   N2-Acetyl-L-ornithine + 2-Oxoglutarate <=> N-Acetyl-L-glutamate 5-semialdehyde + L-Glutamate  (cytosol)
   Genes: WP_047153523.1

18. N-acetylornithine deacetylase (NACODA)
   N-Acetyl-L-glutamate 5-semialdehyde + H2O => Acetate + L-Glutamate 5-semialdehyde  (cytosol)

19. L-glutamate 5-semialdehyde dehydratase (spontaneous) (G5SADs)
   L-Glutamate 5-semialdehyde => 1-Pyrroline-5-carboxylate + H+ + H2O  (cytosol)
   Genes: none (spontaneous)

20. 1-pyrroline-5-carboxylate dehydrogenase (P5CD), EC 1.5.1.12
   1-Pyrroline-5-carboxylate + 2 H2O + NAD+ => L-Glutamate + H+ + NADH  (cytosol)
   Genes: WP_047151043.1

21. Glutamate 5-kinase (GLU5K), EC 2.7.2.11
   ATP + L-Glutamate => ADP + L-Glutamate 5-phosphate  (cytosol)
   Genes: WP_047150447.1

22. Glutamate-5-semialdehyde dehydrogenase (G5SD), EC 1.2.1.41
   L-Glutamate 5-phosphate + H+ + NADPH => L-Glutamate 5-semialdehyde + NADP+ + Phosphate  (cytosol)
   Genes: WP_047150446.1

23. 2-keto-4-methylthiobutyrate transamination (UNK3), EC 2.6.1.5, 2.6.1.57
   L-Glutamate + 2-keto-4-methylthiobutyrate => 2-Oxoglutarate + L-Methionine  (cytosol)

24. Ornithine transaminase (ORNTA), EC 2.6.1.13
   2-Oxoglutarate + Ornithine => L-Glutamate + L-Glutamate 5-semialdehyde  (cytosol)
   Genes: WP_047150396.1

25. Pyrroline-5-carboxylate reductase (P5CR), EC 1.5.1.2
   1-Pyrroline-5-carboxylate + 2 H+ + NADPH => NADP+ + L-Proline  (cytosol)
   Genes: WP_047150445.1 or WP_047151373.1

26. Proline dehydrogenase (PROD2), EC 1.5.99.8
   FAD + L-Proline => 1-Pyrroline-5-carboxylate + FADH2 + H+  (cytosol)
   Genes: WP_047153049.1

27. Succinate-semialdehyde dehydrogenase (NAD) (SSALx), EC 1.2.1.24
   H2O + NAD+ + Succinic semialdehyde => 2 H+ + NADH + Succinate  (cytosol)
   Genes: WP_047152989.1

28. Succinate-semialdehyde dehydrogenase (NADP) (SSALy), EC 1.2.1.79
   H2O + NADP+ + Succinic semialdehyde => 2 H+ + NADPH + Succinate  (cytosol)
   Genes: WP_047152402.1 or WP_047152989.1 or WP_052947982.1

29. L Arginine pyruvate transaminase (ARUH), EC 2.6.1.84
   L-Arginine + Pyruvate <=> L-Alanine + 2-Oxoarginine  (cytosol)
   Genes: WP_047152720.1

30. Oxoarginine decarboxylase (OARGDC), EC 4.1.1.75
   H+ + 2-Oxoarginine => CO2 + 4-Guanidinobutanal  (cytosol)

31. 4 Guanidinobutanoate (GDBTALDH), EC 1.2.1.54
   H2O + NAD+ + 4-Guanidinobutanal => 2 H+ + NADH + 4 Guanidinobutanoate  (cytosol)
   Genes: WP_047151799.1

32. 4-Guanidinobutanoate amidinohydrolase (GUDBUTNAH), EC 3.5.3.7
   H2O + 4 Guanidinobutanoate => 4-Aminobutanoate + Urea  (cytosol)
   Genes: WP_047153923.1

33. Ornithine cyclodeaminase (ORNCD), EC 4.3.1.12
   Ornithine => Ammonium + L-Proline  (cytosol)
   Genes: WP_047152278.1

34. Ornithine Decarboxylase (ORNDC), EC 4.1.1.17
   H+ + Ornithine => CO2 + Putrescine  (cytosol)
   Genes: WP_047154299.1

Genes: WP_047152356.1, WP_047153922.1, WP_047154033.1, WP_082130062.1, WP_047155389.1, WP_047153523.1, WP_047151525.1, WP_047152831.1, WP_047152993.1, WP_047153923.1, WP_047151513.1, WP_047154299.1, WP_047153517.1, WP_047153518.1, WP_047152720.1, WP_047151578.1, WP_047151705.1, WP_047153522.1, WP_047153521.1, WP_047150446.1, WP_047151799.1, WP_047150447.1, WP_047152378.1, WP_047153026.1, WP_047153608.1, WP_047153520.1, WP_047152278.1, WP_047150396.1, WP_047151043.1, WP_047150445.1, WP_047151373.1, WP_047153049.1, WP_047150740.1, WP_047152989.1, WP_047152402.1, WP_052947982.1